RNA polymerase in cyanobacterium endosymbiont of Epithemia turgida

Genome GCF_000829235.1 (Cyanobacteriota); 7 of 16 orthologous groups present.

- RpoA, DNA-directed RNA polymerase, alpha subunit/40 kD subunit (COG0202): ETSB_RS02390 (WP_044107565.1, 314 aa)
- RpoB, DNA-directed RNA polymerase, beta subunit/140 kD subunit (COG0085): ETSB_RS01810 (WP_044105940.1, 1102 aa)
- RpoC, DNA-directed RNA polymerase, beta' subunit/160 kD subunit (COG0086): ETSB_RS01815 (WP_044105941.1, 1311 aa), ETSB_RS07440 (WP_044107204.1, 627 aa)
- RpoD, DNA-directed RNA polymerase, sigma subunit (sigma70/sigma32) (COG0568): ETSB_RS00040 (WP_044105464.1, 294 aa), ETSB_RS01175 (WP_044105821.1, 375 aa), ETSB_RS03115 (WP_044106219.1, 379 aa), ETSB_RS03670 (WP_044106355.1, 328 aa), ETSB_RS04005 (WP_044106434.1, 318 aa)
- RpoE, DNA-directed RNA polymerase specialized sigma subunit, sigma24 family (COG1595): ETSB_RS03355 (WP_044106288.1, 217 aa)
- RpoZ, DNA-directed RNA polymerase, subunit K/omega (COG1758): ETSB_RS00800 (WP_044107521.1, 76 aa)
- FliA, DNA-directed RNA polymerase specialized sigma subunit (COG1191): ETSB_RS09190 (WP_232509859.1, 65 aa)
Not found in this genome: RpoE (COG3343), RpoEps (COG5503), RpoF (COG1460), RpoN (COG1508), RPB5 (COG2012), RPB7 (COG1095), RPB9 (COG1594), RPB11 (COG1761), RPC10 (COG1996)
